EMBL GEMs Dysgonomonas gadei ATCC BAA 286: Murein Biosynthesis
Organism: Dysgonomonas gadei ATCC BAA 286
13 reactions and 7 genes.
The model file names no subsystems; reactions are grouped by the subsystem or pathway that their identifiers have in BiGG, VMH, KEGG or MetaCyc, so a group may be only a fragment of its pathway.

1. N-Acetylneuraminate pyruvate-lyase, EC 2.5.1.56
   N-Acetyl-D-mannosamine + H2O + Phosphoenolpyruvate -> N-Acetylneuraminate + Phosphate  (cytosol)
   Genes: WP_006797554.1

2. Murein D,D-carboxypeptidase (murein5p3p) (periplasm), EC 3.4.16.4
   H2O + Two linked disacharide pentapeptide and tripeptide murein units (uncrosslinked, middle of chain) -> D-Alanine + Two linked disacharide tetrapeptide and tripeptide murein units (uncrosslinked, middle of chain)  (periplasm)
   Genes: WP_044216333.1

3. Murein L,D-carboxypeptidase (murein4p3p) (periplasm), EC 3.4.17.13
   H2O + Two linked disacharide tetrapeptide and tripeptide murein units (uncrosslinked, middle of chain) -> D-Alanine + Two linked disacharide tripeptide murein units (uncrosslinked, middle of chain)  (periplasm)

4. Murein polymerizing transglycosylase
   2 Undecaprenyl-diphospho-N-acetylmuramoyl-(N-acetylglucosamine)-L-ala-D-glu-meso-2,6-diaminopimeloyl-D-ala-D-ala [cytosol] -> 2 H+ [cytosol] + 2 Undecaprenyl diphosphate [cytosol] + Two linked disacharide pentapeptide murein units (uncrosslinked, middle of chain) [periplasm]
   Genes: WP_006798398.1 or WP_006798823.1 or WP_006799049.1 or WP_006800232.1

5. Murein crosslinking transpeptidase 1A:(A2pm->D-ala) (periplasm)
   Two linked disacharide pentapeptide murein units (uncrosslinked, middle of chain) -> D-Alanine + Two disacharide linked murein units, pentapeptide crosslinked tetrapeptide (A2pm->D-ala) (middle of chain)  (periplasm)
   Genes: WP_006798180.1 or WP_006798398.1

6. Murein D,D-carboxypeptidase (murein5px4p) (periplasm), EC 3.4.16.4
   H2O + Two disacharide linked murein units, pentapeptide crosslinked tetrapeptide (A2pm->D-ala) (middle of chain) -> D-Alanine + Two disacharide linked murein units, tetrapeptide corsslinked tetrapeptide (A2pm->D-ala) (middle of chain)  (periplasm)
   Genes: WP_044216333.1

7. Murein crosslinking transpeptidase 1B:(A2pm->A2pm) (periplasm)
   Two linked disacharide pentapeptide murein units (uncrosslinked, middle of chain) -> D-Alanyl-D-alanine + Two disacharide linked murein units, pentapeptide corsslinked tripeptide (A2pm->A2pm) (middle of chain)  (periplasm)
   Genes: WP_006798180.1 or WP_006798398.1

8. Murein D,D-carboxypeptidase (murein5p5p) (periplasm), EC 3.4.16.4
   H2O + Two linked disacharide pentapeptide murein units (uncrosslinked, middle of chain) -> D-Alanine + Two linked disacharide pentapeptide and tetrapeptide murein units (uncrosslinked, middle of chain)  (periplasm)
   Genes: WP_044216333.1

9. Murein D,D-carboxypeptidase (murein5p4p) (periplasm), EC 3.4.16.4
   H2O + Two linked disacharide pentapeptide and tetrapeptide murein units (uncrosslinked, middle of chain) -> D-Alanine + Two linked disacharide tetrapeptide murein units (uncrosslinked, middle of chain)  (periplasm)
   Genes: WP_044216333.1

10. Murein L,D-carboxypeptidase (murein4p4p) (periplasm), EC 3.4.17.13
   H2O + Two linked disacharide tetrapeptide murein units (uncrosslinked, middle of chain) -> D-Alanine + Two linked disacharide tetrapeptide and tripeptide murein units (uncrosslinked, middle of chain)  (periplasm)

11. Murein polymerizing transglycosylase 2 (three linked units)
   Undecaprenyl-diphospho-N-acetylmuramoyl-(N-acetylglucosamine)-L-ala-D-glu-meso-2,6-diaminopimeloyl-D-ala-D-ala [cytosol] + Two linked disacharide pentapeptide murein units (uncrosslinked, middle of chain) [periplasm] -> H+ [cytosol] + Undecaprenyl diphosphate [cytosol] + Three linked disacharide pentapeptide murein units (uncrosslinked, middle of chain) [periplasm]
   Genes: WP_006798398.1 or WP_006800232.1

12. Murein crosslinking transpeptidase 1A:(A2pm->D-ala) (periplasm)
   Three linked disacharide pentapeptide murein units (uncrosslinked, middle of chain) -> 2 D-Alanine + Three disacharide linked murein units (pentapeptide crosslinked tetrapeptide (A2pm->D-ala) tetrapeptide corsslinked tetrapeptide (A2pm->D-ala)) (middle of chain)  (periplasm)
   Genes: WP_006798180.1 or WP_006798398.1

13. Murein D,D-carboxypeptidase (murein5px4px4p) (periplasm), EC 3.4.16.4
   H2O + Three disacharide linked murein units (pentapeptide crosslinked tetrapeptide (A2pm->D-ala) tetrapeptide corsslinked tetrapeptide (A2pm->D-ala)) (middle of chain) -> D-Alanine + Three disacharide linked murein units (tetrapeptide crosslinked tetrapeptide (A2pm->D-ala) & tetrapeptide corsslinked tetrapeptide (A2pm->D-ala)) (middle of chain)  (periplasm)
   Genes: WP_044216333.1

Genes: WP_006797554.1, WP_006798180.1, WP_006798398.1, WP_044216333.1, WP_006798823.1, WP_006799049.1, WP_006800232.1